A KEGG organism pathway
Organism: Sinorhizobium terangae (Prokaryotes > Bacteria > Alphaproteobacteria > Sinorhizobium)
Genes are placed on KEGG's reference pathway by orthology. The organism may not use every step.

Reaction sequence 1:
1) Sulfate <=> Adenylyl sulfate. ATP + Sulfate <=> Diphosphate + Adenylyl sulfate (R00529, EC 2.7.7.4). Catalysed by bifunctional enzyme CysN/CysC: cysN (QA637_20640), cysN (QA637_30495); sulfate adenylyltransferase subunit 1: cysN (QA637_02850); sulfate adenylyltransferase subunit 2: cysD (QA637_02855), cysD (QA637_20635), cysD (QA637_30500).
2) Adenylyl sulfate => 3'-Phosphoadenylyl sulfate. ATP + Adenylyl sulfate <=> ADP + 3'-Phosphoadenylyl sulfate (R00509, EC 2.7.1.25). Catalysed by bifunctional enzyme CysN/CysC: cysN.
3) 3'-Phosphoadenylyl sulfate => Sulfite. Thioredoxin + 3'-Phosphoadenylyl sulfate <=> Thioredoxin disulfide + Sulfite + Adenosine 3',5'-bisphosphate (R02021, EC 1.8.4.8). Catalysed by phosphoadenosine phosphosulfate reductase: QA637_02860.
4) Sulfite <=> Hydrogen sulfide. Hydrogen sulfide + 3 NADP+ + 3 H2O <=> Sulfite + 3 NADPH + 3 H+ (R00858, EC 1.8.1.2). Catalysed by sulfite reductase (NADPH) flavoprotein alpha-component: QA637_19565; sulfite reductase (NADPH) hemoprotein beta-component: QA637_05565, QA637_19570.

Reaction sequence 2:
1) L-Serine => O-Acetyl-L-serine. L-Serine + Acetyl-CoA <=> O-Acetyl-L-serine + CoA (R00586, EC 2.3.1.30). Catalysed by serine O-acetyltransferase: cysE (QA637_05625).
2) O-Acetyl-L-serine + Hydrogen sulfide => L-Cysteine. O-Acetyl-L-serine + Hydrogen sulfide <=> L-Cysteine + Acetate (R00897, EC 2.5.1.47). Catalysed by cysteine synthase: QA637_06495, cysK (QA637_18550).

Further reactions:
* 3-(Methylthio)propanoyl-CoA => 3-(Methylthio)acryloyl-CoA. 3-(Methylthio)propanoyl-CoA + Acceptor <=> 3-(Methylthio)acryloyl-CoA + Reduced acceptor (R11130, EC 1.3.99.41). Catalysed by 3-(methylsulfanyl)propanoyl-CoA dehydrogenase: QA637_00800, QA637_02450.
* 3'-Phosphoadenylyl sulfate => Adenylyl sulfate. 3'-Phosphoadenylyl sulfate + H2O <=> Adenylyl sulfate + Orthophosphate (R00508, EC 3.1.3.7). Catalysed by 3'(2'), 5'-bisphosphate nucleotidase: cysQ (QA637_12800), cysQ (QA637_20645).
* O-Succinyl-L-homoserine + Hydrogen sulfide => Succinate + L-Homocysteine. O-Succinyl-L-homoserine + Hydrogen sulfide <=> L-Homocysteine + Succinate (R01288, EC 2.5.1.48, 2.5.1.-). Catalysed by cystathionine gamma-synthase: metB (QA637_19545); O-succinylhomoserine sulfhydrylase: QA637_00730.
* Methanethiol => Hydrogen sulfide. Methanethiol + Oxygen + H2O <=> Hydrogen sulfide + Formaldehyde + Hydrogen peroxide (R01851, EC 1.8.3.4). Catalysed by methanethiol oxidase: QA637_27390.
* Thiosulfate => Sulfite. Thiosulfate + Cyanide ion <=> Sulfite + Thiocyanate (R01931, EC 2.8.1.1). Catalysed by thiosulfate/3-mercaptopyruvate sulfurtransferase: sseA (QA637_06485).
* Tetrathionate => Thiosulfate. Tetrathionate + 2 e- <=> 2 Thiosulfate (R10150). Catalysed by tetrathionate reductase subunit B: QA637_22400.
* L-Homoserine => O-Succinyl-L-homoserine. Succinyl-CoA + L-Homoserine <=> CoA + O-Succinyl-L-homoserine (R01777, EC 2.3.1.46). Catalysed by homoserine O-succinyltransferase/O-acetyltransferase: metA (QA637_15925).
* Alkanesulfonate => Sulfite. Alkanesulfonate + Reduced FMN + Oxygen <=> Aldehyde + FMN + Sulfite + H2O (R07210, EC 1.14.14.5). Catalysed by FMN reductase: msuE (QA637_20285).
* Methanesulfonic acid => Sulfite. Methanesulfonic acid + Reduced FMN + Oxygen <=> FMN + Sulfite + H2O + Formaldehyde (R10206, EC 1.14.14.34, 1.14.14.5). Catalysed by FMN reductase: msuE.

Other genes on the map:
* QA637_20550: sulfate ABC transporter substrate-binding protein [K23163]
* cysT (QA637_20545): sulfate ABC transporter permease subunit CysT [K02046]
* cysW (QA637_20540): sulfate ABC transporter permease subunit CysW [K02047]
* QA637_20535: sulfate/molybdate ABC transporter ATP-binding protein [K02045; EC 7.3.2.3]
* tauA (QA637_21525): taurine ABC transporter substrate-binding protein [K15551]
* QA637_21515: ABC transporter permease subunit [K15552]
* QA637_21520: ABC transporter ATP-binding protein [K10831; EC 7.6.2.7]
* QA637_11490: ABC transporter substrate-binding protein [K15553]
* QA637_22830: ABC transporter substrate-binding protein [K15553]
* QA637_22820: ABC transporter permease [K15554]
* QA637_22825: ABC transporter ATP-binding protein [K15555; EC 7.6.2.14]

Name of this pathway: Sulfur metabolism - Sinorhizobium terangae
KEGG pathway steg00920
Class: Metabolism > Energy metabolism

Modules complete in this genome:
* Cysteine biosynthesis, serine => cysteine (M00021)
* Assimilatory sulfate reduction, sulfate => H2S (M00176)
